Organism: Zoysia japonica ssp. nagirizaki
Source: MapMan bin assignment (PLAZA 5.0)

Genes assigned to this bin (8):
Zjn_sc00006.1.g02500.1.am.mk, Zjn_sc00009.1.g04060.1.am.mk, Zjn_sc00012.1.g04350.1.am.mk, Zjn_sc00012.1.g10410.1.sm.mk, Zjn_sc00025.1.g01960.1.am.mk, Zjn_sc00028.1.g00250.1.am.mk, Zjn_sc00031.1.g03710.1.am.mk, Zjn_sc00034.1.g00920.1.am.mk

MapMan bin: Phytohormone action > ethylene > perception and signal transduction > signal modulator (ARGOS)
Identifier: 11.5.2.4
Parent bin: Phytohormone action > ethylene > perception and signal transduction
